Carbohydrate metabolism > starch metabolism > degradation > phosphorylation
Asparagus officinalis, MapMan bin assignment (PLAZA 5.0)

Identifier: 3.2.3.1
Parent bin: Carbohydrate metabolism > starch metabolism > degradation
Child terms with annotated genes: Carbohydrate metabolism > starch metabolism > degradation > phosphorylation > glucan, water dikinase (GWD) (1); Carbohydrate metabolism > starch metabolism > degradation > phosphorylation > phosphoglucan, water dikinase (PWD) (1); Carbohydrate metabolism > starch metabolism > degradation > phosphorylation > dikinase regulator (ESV1) (1)

Carbohydrate metabolism > starch metabolism > degradation > phosphorylation > glucan, water dikinase (GWD) (1):
- evm.TU.AsparagusV1_01.2731.V1.1

Carbohydrate metabolism > starch metabolism > degradation > phosphorylation > phosphoglucan, water dikinase (PWD) (1):
evm.TU.AsparagusV1_09.1646.V1.1

Carbohydrate metabolism > starch metabolism > degradation > phosphorylation > dikinase regulator (ESV1) (1):
- evm.TU.AsparagusV1_10.227.V1.1
